Menaquinone biosynthesis in Helicobacter marmotae

Class: Quinol/quinone metabolism. Proteins placed by automatic annotation (unreviewed entries).

Sub-pathway: menaquinol from 1,4-dihydroxy-2-naphthoate
Step 2 of 2: demethylmenaquinone methyltransferase (EC 2.1.1.163). Genes: menG (CQA63_05045, A0A3D8I462)
  a 2-demethylmenaquinol + S-adenosyl-L-methionine = a menaquinol + S-adenosyl-L-homocysteine + H(+) [RHEA:42640]

Not placed at a step:
Member: aminodeoxyfutalosine synthase (EC 2.5.1.120). Genes: mqnE (CQA63_06675, A0A3D8I372)
  3-[(1-carboxyvinyl)-oxy]benzoate + S-adenosyl-L-methionine + H2O = 6-amino-6-deoxyfutalosine + hydrogencarbonate + L-methionine + H(+) [RHEA:33075]
Member: cyclic dehypoxanthinyl futalosine synthase (EC 1.21.98.1). Genes: mqnC (CQA63_05875, A0A3D8I3B6)
  dehypoxanthine futalosine + S-adenosyl-L-methionine = cyclic dehypoxanthinylfutalosinate + 5'-deoxyadenosine + L-methionine + H(+) [RHEA:33083]
Member: 5,8-dihydroxy-2-naphthoate synthase (EC 4.1.99.29). Genes: mqnD (CQA63_06310, A0A3D8I354)
  cyclic dehypoxanthinylfutalosinate = 1,4-dihydroxy-6-naphthoate + dihydroxyacetone [RHEA:33087]
Member: chorismate dehydratase (EC 4.2.1.151). Genes: mqnA (CQA63_00855, A0A3D8I7K0)
  chorismate = 3-[(1-carboxyvinyl)-oxy]benzoate + H2O [RHEA:40051]
